Pathway: Fructose and mannose metabolism - Tenuifilum thalassicum
KEGG pathway ttz00051
Organism: Tenuifilum thalassicum (Prokaryotes > Bacteria > Bacteroidota > Tenuifilum)
Projected from a reference pathway through KEGG orthologs, so not all of it need apply to this organism.
Class: Metabolism > Carbohydrate metabolism

[GDP-Man biosynthesis, Fru-6P => GDP-Man (module M01000, complete in this genome)]
Step 1: D-Fructose 6-phosphate <=> D-Mannose 6-phosphate. D-Mannose 6-phosphate <=> D-Fructose 6-phosphate (R00772, EC 5.3.1.8). Catalysed by mannose-6-phosphate isomerase: FHG85_01625.
Step 2: D-Mannose 6-phosphate <=> D-Mannose 1-phosphate (R01818, EC 5.4.2.8). Catalysed by phosphomannomutase: glmM (FHG85_11120), FHG85_04540.
Step 3: D-Mannose 1-phosphate => GDP-mannose. GTP + D-Mannose 1-phosphate <=> Diphosphate + GDP-mannose (R00885, EC 2.7.7.13). Catalysed by mannose-1-phosphate guanylyltransferase: FHG85_00760.

[GDP-L-Fuc biosynthesis, GDP-Man => GDP-L-Fuc (module M01016, complete in this genome)]
Step 1: GDP-mannose => GDP-4-dehydro-6-deoxy-D-mannose. GDP-mannose <=> GDP-4-dehydro-6-deoxy-D-mannose + H2O (R00888, EC 4.2.1.47). Catalysed by GDPmannose 4,6-dehydratase: gmd (FHG85_08095).
Step 2: GDP-4-dehydro-6-deoxy-D-mannose => GDP-L-fucose. GDP-L-fucose + NADP+ <=> GDP-4-dehydro-6-deoxy-D-mannose + NADPH + H+ (R05692, EC 1.1.1.271). Catalysed by GDP-L-fucose synthase: FHG85_08090.

[Further reactions]
D-Fructose 6-phosphate => D-Fructose 1,6-bisphosphate. ATP + D-Fructose 6-phosphate <=> ADP + D-Fructose 1,6-bisphosphate (R00756, EC 2.7.1.11). Catalysed by ATP-dependent phosphofructokinase / diphosphate-dependent phosphofructokinase: FHG85_04830, FHG85_06510.
D-Fructose 1,6-bisphosphate => D-Fructose 6-phosphate. D-Fructose 1,6-bisphosphate + H2O <=> D-Fructose 6-phosphate + Orthophosphate (R00762, EC 3.1.3.11). Catalysed by fructose-1,6-bisphosphatase I: FHG85_02160.
D-Fructose 6-phosphate <=> D-Fructose 1,6-bisphosphate. Diphosphate + D-Fructose 6-phosphate <=> Orthophosphate + D-Fructose 1,6-bisphosphate (R00764, EC 2.7.1.90). Catalysed by ATP-dependent phosphofructokinase / diphosphate-dependent phosphofructokinase: FHG85_04830, FHG85_06510.
D-Fructose 1,6-bisphosphate <=> D-Glyceraldehyde 3-phosphate. D-Fructose 1,6-bisphosphate <=> Glycerone phosphate + D-Glyceraldehyde 3-phosphate (R01068, EC 4.1.2.13). Catalysed by fructose-bisphosphate aldolase, class II: fbaA (FHG85_06700); fructose-bisphosphate aldolase, class I: FHG85_04350.
D-Glyceraldehyde 3-phosphate <=> Glycerone phosphate (R01015, EC 5.3.1.1). Catalysed by triosephosphate isomerase (TIM): FHG85_09095.
D-Fructose 1-phosphate <=> Glycerone phosphate + D-Glyceraldehyde (R02568, EC 4.1.2.13). Catalysed by fructose-bisphosphate aldolase, class II: fbaA; fructose-bisphosphate aldolase, class I: FHG85_04350.
(Alginate)n <=> Oligouronide with 4-deoxy-alpha-L-erythro-hex-4-enopyranuronosyl group (R03706, EC 4.2.2.3). Catalysed by poly(beta-D-mannuronate) lyase: FHG85_04000, FHG85_04005.
D-Allose 6-phosphate <=> D-Allulose 6-phosphate (R09030, EC 5.3.1.6). Catalysed by ribose 5-phosphate isomerase B: rpiB (FHG85_12435).

[Modules complete in this genome]
GDP-L-Fuc biosynthesis, GDP-Man => GDP-L-Fuc (M01016)
GDP-Man biosynthesis, Fru-6P => GDP-Man (M01000)
